# Virion - Adenovirus - Lutra lutra (Eurasian river otter)
KEGG pathway llv03267
Organism: Lutra lutra (Eurasian river otter) (Eukaryotes > Animals > Mammals > Carnivora)
Derived from the reference map by orthology, which does not show that the pathway is active here.
Class: Genetic Information Processing > Information processing in viruses

[Genes]
  125086028: membrane cofactor protein-like isoform X1 [K04007]
  125086032: membrane cofactor protein-like [K04007]
  CD80 (125097777): T-lymphocyte activation antigen CD80-like [K05412]
  CD86 (125103669): T-lymphocyte activation antigen CD86-like isoform X1 [K05413]
  CXADR (125095402): coxsackievirus and adenovirus receptor [K06788]
